A KEGG organism pathway
Organism: Dendronephthya gigantea (soft corals) (Eukaryotes > Animals > other Eumetazoa > Cnidarians)
Derived from the reference map by orthology, which does not show that the pathway is active here.

Reactions:
  Riboflavin => FMN. ATP + Riboflavin <=> ADP + FMN (R00549, EC 2.7.1.26). Catalysed by riboflavin kinase: 114522853.
  FMN => FAD. ATP + FMN <=> Diphosphate + FAD (R00161, EC 2.7.7.2). Catalysed by FAD synthetase: 114524830.
  FMN => Riboflavin. FMN + H2O <=> Riboflavin + Orthophosphate (R00548, EC 3.1.3.2). Catalysed by tartrate-resistant acid phosphatase type 5: 114517008, 114524523, 114532654; low molecular weight phosphotyrosine protein phosphatase: 114544844; lysosomal acid phosphatase: 114530990.
  FAD => FMN. FAD + H2O <=> AMP + FMN (R00160, EC 3.6.1.9). Catalysed by ectonucleotide pyrophosphatase/phosphodiesterase family member 1/3: 114527256.
  Prenol => Dimethylallyl phosphate. Prenol + ATP <=> Dimethylallyl phosphate + ADP (R12897, EC 2.7.1.-). Catalysed by hydroxyethylthiazole kinase: 114517471, 114544037.

Name of this pathway: Riboflavin metabolism - Dendronephthya gigantea (soft corals)
KEGG pathway dgt00740
Class: Metabolism > Metabolism of cofactors and vitamins
